NAD(+) biosynthesis in Micromonospora robiginosa

Class: Cofactor biosynthesis. Proteins placed by automatic annotation (unreviewed entries).

Sub-pathway: iminoaspartate from L-aspartate (oxidase route)
Step 1 of 1: L-aspartate oxidase (EC 1.4.3.16). Genes: H1D33_05270 (A0A7L6B8U5)
  L-aspartate + O2 = iminosuccinate + H2O2 [RHEA:25876]

Sub-pathway: nicotinate D-ribonucleotide from nicotinate
Step 1 of 1: nicotinate phosphoribosyltransferase (EC 6.3.4.21). Genes: H1D33_12470 (A0A7L6BC80)
  5-phospho-alpha-D-ribose 1-diphosphate + nicotinate + ATP + H2O = nicotinate beta-D-ribonucleotide + ADP + phosphate + diphosphate [RHEA:36163]

Sub-pathway: quinolinate from L-kynurenine
Step 1 of 3: kynurenine 3-monooxygenase (EC 1.14.13.9). Genes: kmo (H1D33_00405, A0A7L6B668)
  L-kynurenine + NADPH + O2 + H(+) = 3-hydroxy-L-kynurenine + NADP(+) + H2O [RHEA:20545]
Step 2 of 3: kynureninase (EC 3.7.1.3). Genes: kynU (H1D33_00410, A0A7L6B6B3)
  L-kynurenine + H2O = anthranilate + L-alanine + H(+) [RHEA:16813]
  3-hydroxy-L-kynurenine + H2O = 3-hydroxyanthranilate + L-alanine + H(+) [RHEA:25143]
Step 3 of 3: 3-hydroxyanthranilate 3,4-dioxygenase (EC 1.13.11.6). Genes: nbaC (H1D33_00370, A0A7L6B652)
  3-hydroxyanthranilate + O2 = (2Z,4Z)-2-amino-3-carboxymuconate 6-semialdehyde [RHEA:17953]

Sub-pathway: quinolinate from iminoaspartate
Step 1 of 1: quinolinate synthase (EC 2.5.1.72). Genes: nadA (H1D33_28490, A0A7L6B5H0)
  iminosuccinate + dihydroxyacetone phosphate = quinolinate + phosphate + 2 H2O + H(+) [RHEA:25888]

Sub-pathway: nicotinate D-ribonucleotide from quinolinate
Step 1 of 1: nicotinate-nucleotide diphosphorylase (carboxylating) (EC 2.4.2.19). Genes: nadC (H1D33_05265, A0A7L6B8I0)
  nicotinate beta-D-ribonucleotide + CO2 + diphosphate = quinolinate + 5-phospho-alpha-D-ribose 1-diphosphate + 2 H(+) [RHEA:12733]

Sub-pathway: deamido-NAD(+) from nicotinate D-ribonucleotide
Step 1 of 1: nicotinate-nucleotide adenylyltransferase (EC 2.7.7.18). Genes: nadD (H1D33_00050, A0A7L6B649)
  nicotinate beta-D-ribonucleotide + ATP + H(+) = deamido-NAD(+) + diphosphate [RHEA:22860]

Sub-pathway: NAD(+) from deamido-NAD(+) (L-Gln route)
Step 1 of 1: NAD(+) synthase (glutamine-hydrolyzing) (EC 6.3.5.1). Genes: nadE (H1D33_28750, A0A7L6B5E3)
  deamido-NAD(+) + L-glutamine + ATP + H2O = L-glutamate + AMP + diphosphate + NAD(+) + H(+) [RHEA:24384]
